# Coenzyme metabolism > NAD/NADP biosynthesis > de-novo pathway > quinolinate phosphoribosyl transferase

Organism: Aquilegia oxysepala
Source: MapMan bin assignment (PLAZA 5.0)

Genes assigned to this bin (1):
- Aqoxy1G00025

Identifier: 7.9.1.3
Parent bin: Coenzyme metabolism > NAD/NADP biosynthesis > de-novo pathway
